Pathway: Nicotinate and nicotinamide metabolism - Lysinibacillus capsici
KEGG pathway lcap00760
Organism: Lysinibacillus capsici (Prokaryotes > Bacteria > Bacilli > Lysinibacillus)
Genes are placed on KEGG's reference pathway by orthology. The organism may not use every step.
Class: Metabolism > Metabolism of cofactors and vitamins

[NAD biosynthesis, aspartate => quinolinate => NAD (module M00115, complete in this genome)]
1) L-Aspartate => Iminoaspartate. L-Aspartate + Oxygen <=> Iminoaspartate + Hydrogen peroxide (R00481, EC 1.4.3.16). Catalysed by L-aspartate oxidase: nadB (ICJ70_06245).
2) Iminoaspartate => Quinolinate. Quinolinate + 2 H2O + Orthophosphate <=> Iminoaspartate + Glycerone phosphate (R04292, EC 2.5.1.72). Catalysed by quinolinate synthase: nadA (ICJ70_06235).
3) Quinolinate => Nicotinate D-ribonucleotide. Nicotinate D-ribonucleotide + Diphosphate + CO2 <=> Quinolinate + 5-Phospho-alpha-D-ribose 1-diphosphate (R03348, EC 2.4.2.19). Catalysed by nicotinate-nucleotide pyrophosphorylase (carboxylating): nadC (ICJ70_06240).
4) Nicotinate D-ribonucleotide <=> Deamino-NAD+. ATP + Nicotinate D-ribonucleotide <=> Diphosphate + Deamino-NAD+ (R03005, EC 2.7.7.18). Catalysed by nicotinate-nucleotide adenylyltransferase: ICJ70_08435, nadD (ICJ70_23345).
5) Deamino-NAD+ => NAD+. ATP + Deamino-NAD+ + Ammonia <=> AMP + Diphosphate + NAD+ (R00189, EC 6.3.1.5). Catalysed by NAD+ synthase: nadE (ICJ70_03685).

[Further reactions]
* Succinate semialdehyde => Succinate. Succinate semialdehyde + NAD+ + H2O <=> Succinate + NADH + H+ (R00713, EC 1.2.1.16). Catalysed by succinate-semialdehyde dehydrogenase / glutarate-semialdehyde dehydrogenase: ICJ70_07665.
* Succinate semialdehyde => Succinate. Succinate semialdehyde + NADP+ + H2O <=> Succinate + NADPH + H+ (R00714, EC 1.2.1.16, 1.2.1.79). Catalysed by succinate-semialdehyde dehydrogenase / glutarate-semialdehyde dehydrogenase: ICJ70_07665.
* Nicotinate D-ribonucleotide <=> Nicotinate. Nicotinate D-ribonucleotide + Diphosphate + ADP + Orthophosphate <=> Nicotinate + 5-Phospho-alpha-D-ribose 1-diphosphate + ATP + H2O + H+ (R01724, EC 6.3.4.21). Catalysed by nicotinate phosphoribosyltransferase: ICJ70_03680, ICJ70_23350.
* Nicotinate D-ribonucleoside <=> Nicotinate. Nicotinate D-ribonucleoside + Orthophosphate <=> Nicotinate + alpha-D-Ribose 1-phosphate + H+ (R02295, EC 2.4.2.1). Catalysed by purine-nucleoside phosphorylase: deoD (ICJ70_13165).
* Nicotinamide D-ribonucleotide <=> NAD+. ATP + Nicotinamide D-ribonucleotide <=> Diphosphate + NAD+ (R00137, EC 2.7.7.18). Catalysed by nicotinate-nucleotide adenylyltransferase: ICJ70_08435, nadD.
* NAD+ => NADP+. ATP + NAD+ <=> ADP + NADP+ (R00104, EC 2.7.1.23). Catalysed by NAD+ kinase: ICJ70_20775.
* NAD+ => Nicotinamide. NAD+ + Histone N6-acetyl-L-lysine + H2O <=> Nicotinamide + Histone-L-lysine + O-Acetyl-ADP-ribose + H+ (R10633, EC 2.3.1.286). Catalysed by NAD-dependent protein deacetylase/lipoamidase: ICJ70_10710.
* NAD+ => Nicotinamide. NAD+ + Protein N6-acetyl-L-lysine + H2O <=> Nicotinamide + Protein lysine + O-Acetyl-ADP-ribose + H+ (R10634, EC 2.3.1.286). Catalysed by NAD-dependent protein deacetylase/lipoamidase: ICJ70_10710.
* Nicotinamide-beta-riboside <=> Nicotinamide. Nicotinamide-beta-riboside + Orthophosphate <=> Nicotinamide + alpha-D-Ribose 1-phosphate (R02294, EC 2.4.2.1). Catalysed by purine-nucleoside phosphorylase: deoD.

[Modules complete in this genome]
* NAD biosynthesis, aspartate => quinolinate => NAD (M00115)
